# Biosynthesis of various plant secondary metabolites - Paramicrobacterium salitolerans CJ85
KEGG pathway psae00999
Organism: Paramicrobacterium salitolerans CJ85
Derived from the reference map by orthology, which does not show that the pathway is active here.
Only part of this genome's gene assignments is listed here.
Class: Metabolism > Biosynthesis of other secondary metabolites

Reactions:
L-Methionine => S-Adenosyl-L-methionine. Orthophosphate + Diphosphate + S-Adenosyl-L-methionine <=> ATP + L-Methionine + H2O (R00177, EC 2.5.1.6). Catalysed by S-adenosylmethionine synthetase: metK (ACSAGD_06590).
